3-phenylpropanoate degradation in Mycolicibacterium bacteremicum

Class: Aromatic compound metabolism. Proteins placed by automatic annotation (unreviewed entries).

Member: 3-carboxyethylcatechol 2,3-dioxygenase (EC 1.13.11.16). Genes: mhpB (BST17_10415, A0A1W9YYE0)
  3-(2,3-dihydroxyphenyl)propanoate + O2 = (2Z,4E)-2-hydroxy-6-oxonona-2,4-dienedioate + H(+) [RHEA:23840]
  (2E)-3-(2,3-dihydroxyphenyl)prop-2-enoate + O2 = (2Z,4E,7E)-2-hydroxy-6-oxonona-2,4,7-trienedioate + H(+) [RHEA:25054]
Member: 3-(3-hydroxy-phenyl)propanoic acid hydroxylase (EC 1.14.13.127). Genes: mhpA (BST17_10410, A0A1W9YYS0)
  3-(3-hydroxyphenyl)propanoate + NADH + O2 + H(+) = 3-(2,3-dihydroxyphenyl)propanoate + NAD(+) + H2O [RHEA:24785]
  (2E)-3-(3-hydroxyphenyl)prop-2-enoate + NADH + O2 + H(+) = (2E)-3-(2,3-dihydroxyphenyl)prop-2-enoate + NAD(+) + H2O [RHEA:27846]
